Organism: Thellungiella parvula
Source: PlantRegMap
Method: promoter scan with the factor's binding motif, no further support

Genes with the motif in their promoter (143):
Tp1g00690, Tp1g01410, Tp1g01440, Tp1g02790, Tp1g05990, Tp1g06440, Tp1g06520, Tp1g09970, Tp1g12100, Tp1g12940, Tp1g13130, Tp1g13700, Tp1g17410, Tp1g20070, Tp1g23430, Tp1g23840, Tp1g25330, Tp1g25590, Tp1g25820, Tp1g27630, Tp1g28360, Tp1g28680, Tp1g30670, Tp1g34410, Tp1g40380,
Tp1g40550, Tp1g40790, Tp1g41560, Tp1g41700, Tp2g03050, Tp2g03430, Tp2g09610, Tp2g10060, Tp2g14240, Tp2g15460, Tp2g15970, Tp2g18810, Tp2g19240, Tp2g20760, Tp2g21330, Tp2g22820, Tp2g23910, Tp2g25390, Tp2g25630, Tp2g27260, Tp2g29920, Tp3g02360, Tp3g03320, Tp3g03440, Tp3g05470,
Tp3g05710, Tp3g08830, Tp3g10360, Tp3g10650, Tp3g13100, Tp3g15560, Tp3g15850, Tp3g16750, Tp3g18970, Tp3g19060, Tp3g19070, Tp3g19370, Tp3g19610, Tp3g21060, Tp3g23690, Tp3g29700, Tp3g29930, Tp3g31460, Tp3g32580, Tp3g33190, Tp4g00990, Tp4g05090, Tp4g05870, Tp4g08270, Tp4g12240,
Tp4g12760, Tp4g14320, Tp4g15380, Tp4g18960, Tp4g19910, Tp4g22380, Tp4g25610, Tp4g26740, Tp4g26850, Tp4g27070, Tp5g03760, Tp5g06830, Tp5g08500, Tp5g08510, Tp5g10720, Tp5g12680, Tp5g13250, Tp5g13540, Tp5g15960, Tp5g17230, Tp5g20750, Tp5g21070, Tp5g21500, Tp5g22260, Tp5g28200,
Tp5g34430, Tp5g35850, Tp5g35890, Tp6g00180, Tp6g01160, Tp6g04530, Tp6g08010, Tp6g08470, Tp6g10190, Tp6g10880, Tp6g15200, Tp6g17320, Tp6g20400, Tp6g24020, Tp6g26690, Tp6g26700, Tp6g26980, Tp6g28360, Tp6g33390, Tp6g34350, Tp6g34490, Tp6g36880, Tp6g38850, Tp6g40740, Tp7g02760,
Tp7g07410, Tp7g08370, Tp7g11130, Tp7g14570, Tp7g17040, Tp7g18600, Tp7g21080, Tp7g21880, Tp7g22310, Tp7g24030, Tp7g25730, Tp7g26000, Tp7g31220, Tp7g31350, Tp7g31360, Tp7g32250, Tp7g32440, Tp7g33130

Regulon: Tp2g25180 targets
